Pathway: Ascorbate and aldarate metabolism - Pseudomonas zeae
KEGG pathway pze00053
Organism: Pseudomonas zeae (Prokaryotes > Bacteria > other Gammaproteobacteria > Pseudomonas)
Genes are placed on KEGG's reference pathway by orthology. The organism may not use every step.
Class: Metabolism > Carbohydrate metabolism

## UDP-GlcA/GalA biosynthesis, UDP-Glc => UDP-GlcA => UDP-GalA (module M00999, complete in this genome)
Step 1: UDP-glucose => UDP-glucuronate. UDP-glucose + H2O + 2 NAD+ <=> UDP-glucuronate + 2 NADH + 2 H+ (R00286, EC 1.1.1.22). Catalysed by UDPglucose 6-dehydrogenase: HU754_015395, HU754_018865.
Step 2: UDP-glucuronate <=> UDP-D-galacturonate (R01385, EC 5.1.3.6). Catalysed by UDP-glucuronate 4-epimerase: HU754_018870.

## Further reactions
  L-Galactose => L-Galactono-1,4-lactone. L-Galactose + NAD+ <=> L-Galactono-1,4-lactone + NADH + H+ (R07675, EC 1.1.1.122). Catalysed by D-threo-aldose 1-dehydrogenase: HU754_011855.
  D-Glucuronolactone <=> D-Glucarate. D-Glucuronolactone + NAD+ + 2 H2O <=> D-Glucarate + NADH + H+ (R02957, EC 1.2.1.3). Catalysed by aldehyde dehydrogenase (NAD+): HU754_014425.
  D-Glucarate <=> 5-Dehydro-4-deoxy-D-glucarate. D-Glucarate <=> 5-Dehydro-4-deoxy-D-glucarate + H2O (R02752, EC 4.2.1.40). Catalysed by glucarate dehydratase: HU754_017825, gudD (HU754_019860).
  5-Dehydro-4-deoxy-D-glucarate <=> 2,5-Dioxopentanoate. 5-Dehydro-4-deoxy-D-glucarate <=> 2,5-Dioxopentanoate + H2O + CO2 (R02279, EC 4.2.1.41). Catalysed by 5-dehydro-4-deoxyglucarate dehydratase: kdgD (HU754_005590).
  2,5-Dioxopentanoate <=> 2-Oxoglutarate. 2,5-Dioxopentanoate + NADP+ + H2O <=> 2-Oxoglutarate + NADPH + H+ (R00264, EC 1.2.1.26, 1.2.1.3). Catalysed by aldehyde dehydrogenase (NAD+): HU754_014425; 2,5-dioxopentanoate dehydrogenase: HU754_012930, HU754_017380, HU754_017780.
  5-Dehydro-4-deoxy-D-glucarate <=> 2-Hydroxy-3-oxopropanoate + Pyruvate. 5-Dehydro-4-deoxy-D-glucarate <=> Pyruvate + 2-Hydroxy-3-oxopropanoate (R02754, EC 4.1.2.20). Catalysed by 2-dehydro-3-deoxyglucarate aldolase: HU754_026350.
  2-Hydroxy-3-oxopropanoate + Pyruvate <=> 2-Dehydro-3-deoxy-D-glucarate (R03277, EC 4.1.2.20). Catalysed by 2-dehydro-3-deoxyglucarate aldolase: HU754_026350.
  D-Glucarate <=> 2-Dehydro-3-deoxy-D-glucarate. D-Glucarate <=> 2-Dehydro-3-deoxy-D-glucarate + H2O (R08056, EC 4.2.1.40). Catalysed by glucarate dehydratase: HU754_017825, gudD.
  D-Galacturonate => D-Galactaro-1,5-lactone. D-Galacturonate + NAD+ <=> D-Galactaro-1,5-lactone + NADH + H+ (R10841, EC 1.1.1.203). Catalysed by uronate dehydrogenase: HU754_012130.
  L-Arabinonate <=> 2-Dehydro-3-deoxy-L-arabinonate. L-Arabinonate <=> 2-Dehydro-3-deoxy-L-arabinonate + H2O (R02522, EC 4.2.1.25). Catalysed by L-arabonate dehydrase: HU754_017395.
  D-Galactarate <=> 5-Dehydro-4-deoxy-D-glucarate. D-Galactarate <=> 5-Dehydro-4-deoxy-D-glucarate + H2O (R05608, EC 4.2.1.42). Catalysed by galactarate dehydratase: garD (HU754_005605).

## Modules complete in this genome
  UDP-GlcA/GalA biosynthesis, UDP-Glc => UDP-GlcA => UDP-GalA (M00999)
